L-homocysteine biosynthesis in Sterolibacterium denitrificans

Class: Amino-acid biosynthesis. Proteins placed by automatic annotation (unreviewed entries).

Sub-pathway: L-homocysteine from S-adenosyl-L-homocysteine
Step 1 of 1: adenosylhomocysteinase (EC 3.13.2.1). Genes: ahcY (ACY05_02770, A0A656Z912), ahcY (SDENCHOL_21194, A0A7Z7HT04)
  S-adenosyl-L-homocysteine + H2O = L-homocysteine + adenosine [RHEA:21708]
